Pathway: Terpenoid backbone biosynthesis - Aquipseudomonas campi
KEGG pathway pcam00900
Organism: Aquipseudomonas campi (Prokaryotes > Bacteria > other Gammaproteobacteria > Aquipseudomonas)
Genes are placed on KEGG's reference pathway by orthology. The organism may not use every step.
Class: Metabolism > Metabolism of terpenoids and polyketides

Terpenoids, also known as isoprenoids, are a large class of natural products consisting of isoprene (C5) units. There are two biosynthetic pathways, the mevalonate pathway and the non-mevalonate pathway or the MEP/DOXP pathway, for the terpenoid building blocks: isopentenyl diphosphate (IPP) and dimethylallyl diphosphate (DMAPP). The action of prenyltransferases then generates higher-order building blocks: geranyl diphosphate (GPP), farsenyl diphosphate (FPP), and geranylgeranyl diphosphate (GGPP), which are the precursors of monoterpenoids (C10), sesquiterpenoids (C15), and diterpenoids (C20), respectively. Condensation of these building blocks gives rise to the precursors of sterols (C30) and carotenoids (C40). The MEP/DOXP pathway is absent in higher animals and fungi, but in green plants the MEP/DOXP and mevalonate pathways co-exist in separate cellular compartments. The MEP/DOXP pathway, operating in the plastids, is responsible for the formation of essential oil monoterpenes and linalyl acetate, some sesquiterpenes, diterpenes, and carotenoids and phytol. The mevalonate pathway, operating in the cytosol, gives rise to triterpenes, sterols, and most sesquiterpenes.

[C5 isoprenoid biosynthesis, non-mevalonate pathway (module M00096, partly present)]
1) D-Glyceraldehyde 3-phosphate + Pyruvate <=> 1-Deoxy-D-xylulose 5-phosphate. Pyruvate + D-Glyceraldehyde 3-phosphate <=> 1-Deoxy-D-xylulose 5-phosphate + CO2 (R05636, EC 2.2.1.7). Catalysed by 1-deoxy-D-xylulose-5-phosphate synthase: dxs (HNE05_00735).
2) 1-Deoxy-D-xylulose 5-phosphate => 2-C-Methyl-D-erythritol 4-phosphate. 2-C-Methyl-D-erythritol 4-phosphate + NADP+ <=> 1-Deoxy-D-xylulose 5-phosphate + NADPH + H+ (R05688, EC 1.1.1.267). Catalysed by 1-deoxy-D-xylulose-5-phosphate reductoisomerase: HNE05_03265.
3) 2-C-Methyl-D-erythritol 4-phosphate => 4-(Cytidine 5'-diphospho)-2-C-methyl-D-erythritol. 2-C-Methyl-D-erythritol 4-phosphate + CTP <=> 4-(Cytidine 5'-diphospho)-2-C-methyl-D-erythritol + Diphosphate (R05633, EC 2.7.7.60). Catalysed by 2-C-methyl-D-erythritol 4-phosphate cytidylyltransferase: ispD (HNE05_03345).
4) 4-(Cytidine 5'-diphospho)-2-C-methyl-D-erythritol => 2-Phospho-4-(cytidine 5'-diphospho)-2-C-methyl-D-erythritol. 4-(Cytidine 5'-diphospho)-2-C-methyl-D-erythritol + ATP <=> 2-Phospho-4-(cytidine 5'-diphospho)-2-C-methyl-D-erythritol + ADP (R05634, EC 2.7.1.148). Catalysed by 4-diphosphocytidyl-2-C-methyl-D-erythritol kinase: ispE (HNE05_02580).
5) 2-Phospho-4-(cytidine 5'-diphospho)-2-C-methyl-D-erythritol => 2-C-Methyl-D-erythritol 2,4-cyclodiphosphate. 2-Phospho-4-(cytidine 5'-diphospho)-2-C-methyl-D-erythritol <=> 2-C-Methyl-D-erythritol 2,4-cyclodiphosphate + CMP (R05637, EC 4.6.1.12). Catalysed by 2-C-methyl-D-erythritol 2,4-cyclodiphosphate synthase: ispF (HNE05_12845).
6) 2-C-Methyl-D-erythritol 2,4-cyclodiphosphate => 1-Hydroxy-2-methyl-2-butenyl 4-diphosphate. 2-C-Methyl-D-erythritol 2,4-cyclodiphosphate + 2 Reduced ferredoxin <=> 1-Hydroxy-2-methyl-2-butenyl 4-diphosphate + H2O + 2 Oxidized ferredoxin (R08689, EC 1.17.7.1). Catalysed by (E)-4-hydroxy-3-methylbut-2-enyl-diphosphate synthase: ispG (HNE05_13580). Alternatively: 1-Hydroxy-2-methyl-2-butenyl 4-diphosphate + H2O + Oxidized flavodoxin <=> 2-C-Methyl-D-erythritol 2,4-cyclodiphosphate + Reduced flavodoxin (R10859, EC 1.17.7.3). Catalysed by (E)-4-hydroxy-3-methylbut-2-enyl-diphosphate synthase: ispG.
7) 1-Hydroxy-2-methyl-2-butenyl 4-diphosphate => Isopentenyl diphosphate. 1-Hydroxy-2-methyl-2-butenyl 4-diphosphate + 2 Reduced ferredoxin + 2 H+ <=> Isopentenyl diphosphate + 2 Oxidized ferredoxin + H2O (R05884, EC 1.17.7.4). Catalysed by 4-hydroxy-3-methylbut-2-en-1-yl diphosphate reductase: ispH (HNE05_14455).
8) Isopentenyl diphosphate <=> Dimethylallyl diphosphate. Reaction R01123. No gene is listed for this step.

[C10-C20 isoprenoid biosynthesis, bacteria (module M00364, partly present)]
1) Dimethylallyl diphosphate + Isopentenyl diphosphate => Geranyl diphosphate. Dimethylallyl diphosphate + Isopentenyl diphosphate <=> Diphosphate + Geranyl diphosphate (R01658, EC 2.5.1.1). Catalysed by geranylgeranyl diphosphate synthase, type II: ispA (HNE05_00740).
2) Geranyl diphosphate + Isopentenyl diphosphate => trans,trans-Farnesyl diphosphate. Geranyl diphosphate + Isopentenyl diphosphate <=> Diphosphate + trans,trans-Farnesyl diphosphate (R02003, EC 2.5.1.10). Catalysed by geranylgeranyl diphosphate synthase, type II: ispA.
3) trans,trans-Farnesyl diphosphate + Isopentenyl diphosphate => Geranylgeranyl diphosphate. trans,trans-Farnesyl diphosphate + Isopentenyl diphosphate <=> Diphosphate + Geranylgeranyl diphosphate (R02061, EC 2.5.1.29). Catalysed by geranylgeranyl diphosphate synthase, type II: ispA.

[Further reactions]
Acetyl-CoA <=> Acetoacetyl-CoA. 2 Acetyl-CoA <=> CoA + Acetoacetyl-CoA (R00238, EC 2.3.1.9). Catalysed by acetyl-CoA C-acetyltransferase: HNE05_03385, HNE05_09105, HNE05_09610, HNE05_13210, HNE05_15000.
trans-Anhydromevalonate 5-phosphate => Isopentenyl phosphate. trans-Anhydromevalonate 5-phosphate <=> Isopentenyl phosphate + CO2 (R12895, EC 4.1.1.126). Catalysed by flavin prenyltransferase: HNE05_15010.
1-Hydroxy-2-methyl-2-butenyl 4-diphosphate => Dimethylallyl diphosphate. Dimethylallyl diphosphate + 2 Oxidized ferredoxin + H2O <=> 1-Hydroxy-2-methyl-2-butenyl 4-diphosphate + 2 Reduced ferredoxin + 2 H+ (R08210, EC 1.17.7.4). Catalysed by 4-hydroxy-3-methylbut-2-en-1-yl diphosphate reductase: ispH.
trans,trans-Farnesyl diphosphate => di-trans,poly-cis-Undecaprenyl diphosphate. trans,trans-Farnesyl diphosphate + 8 Isopentenyl diphosphate <=> di-trans,poly-cis-Undecaprenyl diphosphate + 8 Diphosphate (R06447, EC 2.5.1.31). Catalysed by undecaprenyl diphosphate synthase: uppS (HNE05_03255).
trans,trans-Farnesyl diphosphate => all-trans-Octaprenyl diphosphate. trans,trans-Farnesyl diphosphate + 5 Isopentenyl diphosphate <=> all-trans-Octaprenyl diphosphate + 5 Diphosphate (R09248, EC 2.5.1.90). Catalysed by octaprenyl-diphosphate synthase: HNE05_14515.

[Compounds on the reference map, across all species]
Pyruvate; Acetyl-CoA; D-Glyceraldehyde 3-phosphate; Isopentenyl diphosphate; Dimethylallyl diphosphate; Acetoacetyl-CoA; Geranyl diphosphate; Geranylgeranyl diphosphate; (S)-3-Hydroxy-3-methylglutaryl-CoA; (R)-Mevalonate; trans,trans-Farnesyl diphosphate; (R)-5-Phosphomevalonate; (2E,6E)-Farnesol; (R)-5-Diphosphomevalonate; all-trans-Hexaprenyl diphosphate; cis-1,4-Polyisoprene; 2-trans,6-trans-Farnesal; all-trans-Nonaprenyl diphosphate; all-trans-Octaprenyl diphosphate; all-trans-Heptaprenyl diphosphate; all-trans-Pentaprenyl diphosphate; Protein C-terminal S-farnesyl-L-cysteine; di-trans,poly-cis-Undecaprenyl diphosphate; Protein C-terminal S-farnesyl-L-cysteine methyl ester; Phytyl diphosphate; ditrans,polycis-Polyprenyl diphosphate; Polyprenol; 2-C-Methyl-D-erythritol 4-phosphate; 4-(Cytidine 5'-diphospho)-2-C-methyl-D-erythritol; 2-Phospho-4-(cytidine 5'-diphospho)-2-C-methyl-D-erythritol; 1-Deoxy-D-xylulose 5-phosphate; 2-C-Methyl-D-erythritol 2,4-cyclodiphosphate; 1-Hydroxy-2-methyl-2-butenyl 4-diphosphate; Isoprene; 2-cis,6-trans-Farnesyl diphosphate; all-trans-Decaprenyl diphosphate; trans,octacis-Decaprenyl diphosphate; Farnesylcysteine; 2-cis,6-cis-Farnesyl diphosphate; tritrans,heptacis-Undecaprenyl diphosphate; trans,polycis-Polyprenyl diphosphate; S-Farnesyl protein; trans,trans-Farnesyl phosphate; Isopentenyl phosphate; (R)-Mevalonate 3-phosphate; (R)-Mevalonate 3,5-bisphosphate; trans-Anhydromevalonate 5-phosphate

[Related pathways]
Glycolysis / Gluconeogenesis; Ubiquinone and other terpenoid-quinone biosynthesis; Cysteine and methionine metabolism
